EMBL GEMs Thioploca ingrica: Glutamate metabolism
Organism: Thioploca ingrica
4 reactions and 7 genes.
The model file names no subsystems; reactions are grouped by the subsystem or pathway that their identifiers have in BiGG, VMH, KEGG or MetaCyc, so a group may be only a fragment of its pathway.

reaction | equation | compartment | EC | gene rule | PMID
GLNS: Glutamine synthetase | ATP + L-Glutamate + Ammonium => ADP + L-Glutamine + H+ + Phosphate | cytosol | 6.3.1.2 | WP_045471901.1 | -
GLUN: Glutaminase | L-Glutamine + H2O => L-Glutamate + Ammonium | cytosol | 6.3.5.5 | WP_045475613.1 | -
GLUDC: Glutamate Decarboxylase | L-Glutamate + H+ => 4-Aminobutanoate + CO2 | cytosol | 4.1.1.15 | WP_045477047.1 | -
GLUSy: Glutamate synthase (NADPH) | 2-Oxoglutarate + L-Glutamine + H+ + Nicotinamide adenine dinucleotide phosphate - reduced => 2 L-Glutamate + Nicotinamide adenine dinucleotide phosphate | cytosol | 1.4.1.13 | (WP_045472726.1 and WP_083942402.1) or (WP_045476809.1 and WP_045477828.1) | -

Genes: WP_045471901.1, WP_045477047.1, WP_045475613.1, WP_045472726.1, WP_083942402.1, WP_045476809.1, WP_045477828.1